L-proline degradation into L-glutamate in Actinocrinis puniceicyclus

Class: Amino-acid degradation. Proteins placed by automatic annotation (unreviewed entries).

Sub-pathway: L-glutamate from L-proline
Step 1 of 2: proline dehydrogenase (EC 1.5.5.2). Genes: KGA66_18275 (A0A8J7WRV2)
  L-proline + a quinone = (S)-1-pyrroline-5-carboxylate + a quinol + H(+) [RHEA:23784]
Step 2 of 2: L-glutamate gamma-semialdehyde dehydrogenase (EC 1.2.1.88). Genes: pruA (KGA66_18270, A0A8J7WMA3)
  L-glutamate 5-semialdehyde + NAD(+) + H2O = L-glutamate + NADH + 2 H(+) [RHEA:30235]
